Organism: Limimaricola cinnabarinus LL-001. Proteins placed by automatic annotation (unreviewed entries).

Sub-pathway: D-glyceraldehyde 3-phosphate and glycerone phosphate from D-glucose
Step 2 of 4: glucose-6-phosphate isomerase (EC 5.3.1.9). Genes: pgi (MBELCI_1058, U2YJH3)
  alpha-D-glucose 6-phosphate = beta-D-fructose 6-phosphate [RHEA:11816]
Step 4 of 4: fructose-bisphosphate aldolase (EC 4.1.2.13). Genes: MBELCI_2776 (U3AGA0)
  beta-D-fructose 1,6-bisphosphate = D-glyceraldehyde 3-phosphate + dihydroxyacetone phosphate [RHEA:14729]

Sub-pathway: D-glyceraldehyde 3-phosphate from glycerone phosphate
Step 1 of 1: triose-phosphate isomerase (EC 5.3.1.1). Genes: tpiA (MBELCI_0498, U2YIB1), MBELCI_2780 (U3APR6)
  D-glyceraldehyde 3-phosphate = dihydroxyacetone phosphate [RHEA:18585]

Sub-pathway: pyruvate from D-glyceraldehyde 3-phosphate
Step 2 of 5: phosphoglycerate kinase (EC 2.7.2.3). Genes: pgk (MBELCI_2972, U2Z688)
  (2R)-3-phosphoglycerate + ATP = (2R)-3-phospho-glyceroyl phosphate + ADP [RHEA:14801]
Step 3 of 5: phosphoglycerate mutase (2,3-diphosphoglycerate-dependent) (EC 5.4.2.11); phosphoglycerate mutase (2,3-diphosphoglycerate-independent) (EC 5.4.2.12). Genes: gpmI (MBELCI_0353, U2YI32)
  (2R)-2-phosphoglycerate = (2R)-3-phosphoglycerate [RHEA:15901]
Step 4 of 5: phosphopyruvate hydratase (EC 4.2.1.11). Genes: eno (MBELCI_2587, U2Z533)
  (2R)-2-phosphoglycerate = phosphoenolpyruvate + H2O [RHEA:10164]
Step 5 of 5: pyruvate kinase (EC 2.7.1.40). Genes: MBELCI_1570 (U3AL95)
  pyruvate + ATP = phosphoenolpyruvate + ADP + H(+) [RHEA:18157]

Pathway: glycolysis (carbohydrate degradation) in Limimaricola cinnabarinus LL-001.
